Organism: Fusarium globosum. Proteins placed by automatic annotation (unreviewed entries).

Member. Genes: FGLOB1_10353 (A0A6M4B720)
  ATP + H2O = ADP + phosphate + H(+) [RHEA:13065]
Other members. Genes: MEF1 (FGLOB1_6090, A0A8H5YAN2)

Pathway: polypeptide chain elongation (protein biosynthesis) in Fusarium globosum.
